(S)-allantoin degradation in Cavenderia fasciculata

Class: Nitrogen metabolism. Proteins placed by automatic annotation (unreviewed entries).

Sub-pathway: allantoate from (S)-allantoin
Step 1 of 1: allantoinase (EC 3.5.2.5). Genes: allB1 (DFA_01919, F4PQS2)
  (S)-allantoin + H2O = allantoate + H(+) [RHEA:17029]
